Organism: Lotus japonicus
Source: MapMan bin assignment (MapMan store resource 543)

Genes assigned to this bin (1):
- lotjagi3g1v0405600

MapMan bin: Photosynthesis > photophosphorylation > photosystem I > LHC-I complex > component LHCa2
Identifier: 1.1.4.1.2
Parent bin: Photosynthesis > photophosphorylation > photosystem I > LHC-I complex
